Protein modification > phosphorylation > CMGC protein kinase superfamily > protein kinase (SRPK)
Arabidopsis thaliana, MapMan bin assignment (MapMan store resource 532)

Identifier: 18.4.3.5
Parent bin: Protein modification > phosphorylation > CMGC protein kinase superfamily

Genes assigned to this bin (5):
AT4G35500, SRPK4, AT3G44850, AT2G17530, AT5G22840
